Glutamine biosynthesis in Quatrionicoccus australiensis D9

Genome GCF_020510525.1 (Betaproteobacteria); 5 of 6 orthologous groups present.

- GlnA, Glutamine synthetase (COG0174; EC 6.3.1.2): KI612_RS02170 (WP_226442198.1, 471 aa)
  L-glutamate + NH4(+) + ATP = L-glutamine + ADP + phosphate + H(+)
- GltB1, Glutamate synthase domain 1 (COG0067; EC 1.4.1.13): KI612_RS01010 (WP_226441981.1, 1544 aa)
  2 L-glutamate + NADP(+) = L-glutamine + 2-oxoglutarate + NADPH + H(+)
- GltB2, Glutamate synthase domain 2 (COG0069; EC 1.4.1.13): KI612_RS01010 (WP_226441981.1, 1544 aa), KI612_RS10260 (WP_226439995.1, 493 aa)
  2 L-glutamate + NADP(+) = L-glutamine + 2-oxoglutarate + NADPH + H(+)
- GltB3, Glutamate synthase domain 3 (COG0070; EC 1.4.1.13): KI612_RS01010 (WP_226441981.1, 1544 aa)
  2 L-glutamate + NADP(+) = L-glutamine + 2-oxoglutarate + NADPH + H(+)
- GltD, NADPH-dependent glutamate synthase small chain (COG0493; EC 1.4.1.13): KI612_RS01015 (WP_226441982.1, 488 aa)
  2 L-glutamate + NADP(+) = L-glutamine + 2-oxoglutarate + NADPH + H(+)
Not found in this genome: GdhA (COG0334)
